A KEGG organism pathway
Organism: Acinonyx jubatus (cheetah) (Eukaryotes > Animals > Mammals > Carnivora)
Derived from the reference map by orthology, which does not show that the pathway is active here.

## Genes
  PIKFYVE (106967092): 1-phosphatidylinositol 3-phosphate 5-kinase isoform X1 [K00921; EC 2.7.1.150]
  LIPA (106980973): lysosomal acid lipase/cholesteryl ester hydrolase [K01052; EC 3.1.1.13]
  PPT2 (106983473): lysosomal thioesterase PPT2 isoform X1 [K01074; EC 3.1.2.22]
  PPT1 (106988413): palmitoyl-protein thioesterase 1 [K01074; EC 3.1.2.22]
  NAGPA (106978751): N-acetylglucosamine-1-phosphodiester alpha-N-acetylglucosaminidase isoform X1 [K01125; EC 3.1.4.45]
  GALNS (106973500): N-acetylgalactosamine-6-sulfatase [K01132; EC 3.1.6.4]
  ARSA (106987646): arylsulfatase A isoform X1 [K01134; EC 3.1.6.8]
  ARSB (106974796): arylsulfatase B [K01135; EC 3.1.6.12]
  IDS (106988547): iduronate 2-sulfatase isoform X2 [K01136; EC 3.1.6.13]
  GNS (106981331): N-acetylglucosamine-6-sulfatase [K01137; EC 3.1.6.14]
  DNASE2B (106973349): deoxyribonuclease-2-beta isoform X1 [K01158; EC 3.1.22.1]
  DNASE2 (106985618): LOW QUALITY PROTEIN: deoxyribonuclease-2-alpha [K01158; EC 3.1.22.1]
  NEU1 (106983485): sialidase-1 [K01186; EC 3.2.1.18]
  GLA (106984237): alpha-galactosidase A [K01189; EC 3.2.1.22]
  MANBA (106984700): beta-mannosidase isoform X1 [K01192; EC 3.2.1.25]
  GUSB (106972858): beta-glucuronidase isoform X2 [K01195; EC 3.2.1.31]
  SPAM1 (106970630): hyaluronidase PH-20 [K01197; EC 3.2.1.35]
  HYAL4 (106970631): hyaluronidase-4 [K01197; EC 3.2.1.35]
  106970632: hyaluronidase-4-like [K01197; EC 3.2.1.35]
  HYAL3 (106979259): hyaluronidase-3 [K01197; EC 3.2.1.35]
  HYAL2 (106979262): hyaluronidase-2 isoform X1 [K01197; EC 3.2.1.35]
  GBA1 (106981522): lysosomal acid glucosylceramidase [K01201; EC 3.2.1.45]
  GALC (106989912): galactocerebrosidase isoform X1 [K01202; EC 3.2.1.46]
  NAGA (106979923): alpha-N-acetylgalactosaminidase isoform X1 [K01204; EC 3.2.1.49]
  NAGLU (106972567): alpha-N-acetylglucosaminidase [K01205; EC 3.2.1.50]
  FUCA2 (106965780): plasma alpha-L-fucosidase isoform X1 [K01206; EC 3.2.1.51]
  FUCA1 (106977593): tissue alpha-L-fucosidase [K01206; EC 3.2.1.51]
  IDUA (106981830): alpha-L-iduronidase isoform X1 [K01217; EC 3.2.1.76]
  CTSC (106967745): dipeptidyl peptidase 1 isoform X1 [K01275; EC 3.4.14.1]
  TPP1 (106981175): tripeptidyl-peptidase 1 [K01279; EC 3.4.14.9]
  106987851: cathepsin G [K01319; EC 3.4.21.20]
  CTSB (106975817): cathepsin B isoform X3 [K01363; EC 3.4.22.1]
  106971459: LOW QUALITY PROTEIN: procathepsin L-like [K01365; EC 3.4.22.15]
  106971460: procathepsin L-like [K01365; EC 3.4.22.15]
  106971463: procathepsin L [K01365; EC 3.4.22.15]
  106971464: procathepsin L-like isoform X1 [K01365; EC 3.4.22.15]
  106971473: procathepsin L-like [K01365; EC 3.4.22.15]
  106971474: procathepsin L-like [K01365; EC 3.4.22.15]
  106971491: procathepsin L [K01365; EC 3.4.22.15]
  113596115: procathepsin L-like isoform X2 [K01365; EC 3.4.22.15]
  113596116: LOW QUALITY PROTEIN: procathepsin L-like [K01365; EC 3.4.22.15]
  CTSH (106988474): pro-cathepsin H isoform X1 [K01366; EC 3.4.22.16]
  CTSS (106979853): cathepsin S isoform X1 [K01368; EC 3.4.22.27]
  LGMN (106980834): legumain isoform X1 [K01369; EC 3.4.22.34]
  CTSK (106979872): cathepsin K [K01371; EC 3.4.22.38]
  CTSF (106971117): cathepsin F [K01373; EC 3.4.22.41]
  CTSO (106982439): cathepsin O isoform X1 [K01374; EC 3.4.22.42]
  CTSD (106971074): cathepsin D [K01379; EC 3.4.23.5]
  CTSE (106972890): cathepsin E isoform X1 [K01382; EC 3.4.23.34]
  AGA (106981492): N(4)-(beta-N-acetylglucosaminyl)-L-asparaginase [K01444; EC 3.5.1.26]
  SGSH (106981876): N-sulphoglucosamine sulphohydrolase isoform X1 [K01565; EC 3.10.1.1]
  ATP6V1H (106974079): V-type H+-transporting ATPase subunit H [K02144]
  ATP6V1A (106977759): V-type proton ATPase catalytic subunit A [K02145; EC 7.1.2.2]
  ATP6V0D1 (106971657): V-type proton ATPase subunit d 1 [K02146]
  ATP6V0D2 (106977246): V-type proton ATPase subunit d 2 [K02146]
  ATP6V1B1 (106967713): V-type proton ATPase subunit B, kidney isoform [K02147]
  ATP6V1B2 (106971859): V-type proton ATPase subunit B, brain isoform [K02147]
  ATP6V1C1 (106980052): V-type H+-transporting ATPase subunit C [K02148]
  ATP6V1C2 (106989243): V-type H+-transporting ATPase subunit C [K02148]
  ATP6V1D (106971551): V-type H+-transporting ATPase subunit D [K02149]
  ATP6V1E1 (106965419): V-type H+-transporting ATPase subunit E [K02150]
  ATP6V1E2 (106977229): V-type H+-transporting ATPase subunit E [K02150]
  ATP6V1F (106973921): V-type H+-transporting ATPase subunit F [K02151]
  106976229: V-type H+-transporting ATPase subunit F [K02151]
  ATP6V1G3 (106974286): V-type H+-transporting ATPase subunit G [K02152]
  ATP6V1G1 (106978571): V-type H+-transporting ATPase subunit G [K02152]
  ATP6V1G2 (106983969): V-type H+-transporting ATPase subunit G [K02152]
  ATP6V0E1 (106975376): V-type proton ATPase subunit e 1 [K02153]
  ATP6V0E2 (106984196): V-type proton ATPase subunit e 2 [K02153]
  ATP6V0A4 (106970427): V-type proton ATPase 116 kDa subunit a 4 isoform X2 [K02154]
  TCIRG1 (106971174): V-type proton ATPase 116 kDa subunit a 3 [K02154]
  ATP6V0A1 (106972610): V-type proton ATPase 116 kDa subunit a 1 isoform X8 [K02154]
  ATP6V0A2 (106978342): V-type proton ATPase 116 kDa subunit a 2 isoform X1 [K02154]
  ATP6V0C (106978719): V-type H+-transporting ATPase 16kDa proteolipid subunit [K02155]
  ATP6V0B (106970226): V-type H+-transporting ATPase 21kDa proteolipid subunit [K03661]
  ATP6AP1 (106987321): V-type H+-transporting ATPase S1 subunit [K03662]
  LAMTOR3 (106972162): ragulator complex protein LAMTOR3 [K04370]
  106974541: ragulator complex protein LAMTOR3 [K04370]
  113602725: ragulator complex protein LAMTOR3 [K04370]
  CLTA (106981285): clathrin light chain A isoform X3 [K04644]
  CLTB (106975395): clathrin light chain B isoform X1 [K04645]
  CLTC (106972692): clathrin heavy chain 1 isoform X1 [K04646]
  CLTCL1 (106983628): clathrin heavy chain 2 isoform X1 [K04646]
  MCOLN1 (106970798): mucolipin 1 [K04992]
  MCOLN2 (106973341): mucolipin 2 [K04993]
  MCOLN3 (106973318): mucolipin 3 [K04994]
  CLCN7 (106982765): H(+)/Cl(-) exchange transporter 7 isoform X1 [K05016]
  TLR3 (106982233): toll-like receptor 3 [K05401]
  TLR7 (106971060): toll-like receptor 7 [K05404]
  ABCA2 (106989486): ATP-binding cassette, subfamily A (ABC1), member 2 [K05642]
  ABCA5 (106988443): ATP-binding cassette, subfamily A (ABC1), member 5 [K05648]
  ABCB9 (106967570): ABC-type oligopeptide transporter ABCB9 [K05656]
  PLA2G15 (106971991): phospholipase A2 group XV isoform X1 [K06129; EC 3.1.1.5]
  CD63 (106986931): CD63 antigen [K06497]
  CD68 (106972435): macrosialin isoform X1 [K06501]
  LAMP2 (106986117): lysosome-associated membrane glycoprotein 2 isoform X2 [K06528]
  LAMP1 (106986702): lysosome-associated membrane glycoprotein 1 [K06528]
  CD164 (106968925): CD164 antigen [K06546]
  LAMP3 (106967359): lysosome-associated membrane glycoprotein 3 isoform X1 [K06562]
  IGF2R (106965972): cation-independent mannose-6-phosphate receptor [K06564]
  MTOR (106984907): serine/threonine-protein kinase mTOR isoform X2 [K07203; EC 2.7.11.1]
  RPTOR (106981870): regulatory-associated protein of mTOR isoform X1 [K07204]
  RAB7A (106977704): ras-related protein Rab-7a [K07897; EC 3.6.5.2]
  106985293: LOW QUALITY PROTEIN: ras-related protein Rab-7a-like [K07897; EC 3.6.5.2]
  ARL8A (106974289): ADP-ribosylation factor-like protein 8A isoform X1 [K07955]
  ARL8B (106978950): ADP-ribosylation factor-like protein 8B [K07955]
  SLC2A6 (106988261): MFS transporter, SP family, solute carrier family 2 (facilitated glucose transporter), member 6 [K08144]
  GNPTAB (106971899): LOW QUALITY PROTEIN: N-acetylglucosamine-1-phosphotransferase subunits alpha/beta [K08239; EC 2.7.8.17]
  MLST8 (106978709): target of rapamycin complex subunit LST8 isoform X1 [K08266]
  BLOC1S4 (106982725): biogenesis of lysosome-related organelles complex 1 subunit 4 [K08366]
  STX17 (106972061): syntaxin-17 [K08491]
  SNAP29 (106990003): synaptosomal-associated protein 29 [K08509]
  VAMP8 (106978205): vesicle-associated membrane protein 8 isoform X1 [K08512]
  106971282: uncharacterized protein LOC106971282 isoform X1 [K08515]
  VAMP7 (106987212): vesicle-associated membrane protein 7 isoform X1 [K08515]
  CTSZ (106969919): cathepsin Z [K08568; EC 3.4.18.1]
  CTSW (106971131): cathepsin W isoform X1 [K08569; EC 3.4.22.-]
  TFE3 (106989005): transcription factor E3 [K09105]
  MITF (106985486): microphthalmia-associated transcription factor [K09455]
  GNPTG (106982779): N-acetylglucosamine-1-phosphate transferase, gamma subunit [K10087]
  M6PR (106965318): cation-dependent mannose-6-phosphate receptor isoform X1 [K10089]
  TLR9 (128314899): toll-like receptor 9 [K10161]
  TLR8 (106971061): toll-like receptor 8 [K10170]
  HGSNAT (106978258): heparan-alpha-glucosaminide N-acetyltransferase isoform X1 [K10532; EC 2.3.1.78]
  TELO2 (106982764): telomere length regulation protein [K11137]
  AP2A1 (106983113): AP-2 complex subunit alpha-1 isoform X1 [K11824]
  AP2A2 (106988894): AP-2 complex subunit alpha-2 isoform X3 [K11824]
  AP2B1 (106980428): AP-2 complex subunit beta isoform X1 [K11825]
  AP2M1 (106983803): AP-2 complex subunit mu [K11826]
  AP2S1 (106973572): AP-2 complex subunit sigma isoform X1 [K11827]
  SLC17A5 (106980213): MFS transporter, ACS family, solute carrier family 17 (sodium-dependent inorganic phosphate cotransporter), member 5 [K12301]
  ENTPD4 (106981113): ectonucleoside triphosphate diphosphohydrolase 4 isoform X1 [K12305; EC 3.6.1.6]
  MFSD8 (106974533): MFS transporter, DHA1 family, ceroid-lipofuscinosis neuronal protein 7 [K12307]
  GLB1 (106988806): beta-galactosidase isoform X1 [K12309; EC 3.2.1.23]
  CTBS (113599280): di-N-acetylchitobiase [K12310; EC 3.2.1.-]
  MAN2B1 (106985939): lysosomal alpha-mannosidase isoform X1 [K12311; EC 3.2.1.24]
  GAA (106981879): lysosomal alpha-glucosidase isoform X1 [K12316; EC 3.2.1.20]
  SLC11A1 (106970112): natural resistance-associated macrophage protein 1 [K12347]
  ASAH1 (106988336): acid ceramidase [K12348; EC 3.5.1.23]
  SMPD1 (106981163): sphingomyelin phosphodiesterase isoform X1 [K12350; EC 3.1.4.12]
  CLN6 (106980705): ceroid-lipofuscinosis neuronal protein 6 [K12359]
  CLN8 (106969188): protein CLN8 isoform X1 [K12360]
  HEXA (106974210): beta-hexosaminidase subunit alpha isoform X1 [K12373; EC 3.2.1.52]
  HEXB (106974845): beta-hexosaminidase subunit beta [K12373; EC 3.2.1.52]
  ARSG (106975343): arylsulfatase G [K12381; EC 3.1.6.-]
  PSAP (106967170): prosaposin [K12382]
  GM2A (106967649): ganglioside GM2 activator isoform X1 [K12383]
  SCARB2 (106981959): lysosome membrane protein 2 [K12384]
  NPC1 (106978463): Niemann-Pick C1 protein [K12385]
  CTNS (106987359): cystinosin isoform X1 [K12386]
  SORT1 (106977714): sortilin [K12388]
  CLN3 (106966167): battenin [K12389]
  CLN5 (106965756): ceroid-lipofuscinosis neuronal protein 5 [K12390]
  AP1G2 (106979467): AP-1 complex subunit gamma-like 2 isoform X1 [K12391]
  AP1G1 (106987939): AP-1 complex subunit gamma-1 [K12391]
  AP1B1 (106985455): AP-1 complex subunit beta-1 isoform X2 [K12392]
  AP1M2 (106980305): AP-1 complex subunit mu-2 isoform X1 [K12393]
  AP1M1 (106985914): AP-1 complex subunit mu-1 isoform X1 [K12393]
  AP1S2 (106983455): AP-1 complex subunit sigma-2 isoform X1 [K12394]
  AP1S1 (106988111): AP-1 complex subunit sigma-1A [K12394]
  AP1S3 (106988181): AP-1 complex subunit sigma-3 [K12395]
  AP3D1 (106983699): AP-3 complex subunit delta-1 isoform X1 [K12396]
  AP3B2 (106965948): AP-3 complex subunit beta-2 isoform X1 [K12397]
  AP3B1 (106974818): AP-3 complex subunit beta-1 isoform X2 [K12397]
  AP3M1 (106970988): AP-3 complex subunit mu-1 [K12398]
  AP3M2 (106990010): AP-3 complex subunit mu-2 [K12398]
  AP3S2 (106965929): AP-3 complex subunit sigma-2 isoform X1 [K12399]
  AP3S1 (106978917): AP-3 complex subunit sigma-1 isoform X1 [K12399]
  AP4E1 (106967236): AP-4 complex subunit epsilon-1 [K12400]
  AP4B1 (106969607): AP-4 complex subunit beta-1 isoform X1 [K12401]
  AP4M1 (106987423): AP-4 complex subunit mu-1 isoform X1 [K12402]
  AP4S1 (106976325): AP-4 complex subunit sigma-1 [K12403]
  106980132: AP-4 complex subunit sigma-1-like [K12403]
  GGA2 (106970455): ADP-ribosylation factor-binding protein GGA2 [K12404]
  GGA1 (106981024): ADP-ribosylation factor-binding protein GGA1 isoform X1 [K12404]
  GGA3 (106987740): ADP-ribosylation factor-binding protein GGA3 isoform X1 [K12404]
  CTSA (106969007): lysosomal protective protein isoform X1 [K13289; EC 3.4.16.5]
  NPC2 (106974424): Niemann-Pick C2 protein [K13443]
  SUMF1 (106978947): formylglycine-generating enzyme isoform X1 [K13444; EC 1.8.3.7]
  TPCN2 (106971083): two pore calcium channel protein 2 [K14077]
  SLC36A1 (106967644): proton-coupled amino acid transporter 1 isoform X2 [K14209]
  SLC36A2 (106967645): proton-coupled amino acid transporter 2 isoform X1 [K14209]
  SLC36A3 (106967647): proton-coupled amino acid transporter 3 isoform X1 [K14209]
  SLC36A4 (106984446): neutral amino acid uniporter 4 [K14209]
  ACP5 (106983939): tartrate-resistant acid phosphatase type 5 [K14379; EC 3.1.3.2]
  ACP2 (106978023): lysosomal acid phosphatase isoform X1 [K14410; EC 3.1.3.2]
  SLC38A9 (106975250): solute carrier family 38 (sodium-coupled neutral amino acid transporter), member 9 [K14995]
  SLC29A3 (106967169): equilibrative nucleoside transporter 3 [K15014]
  SLC29A2 (106971203): equilibrative nucleoside transporter 2 isoform X1 [K15014]
  SLC29A1 (106973955): equilibrative nucleoside transporter 1 [K15014]
  TFEB (106973977): transcription factor EB [K15590]
  AKT1S1 (106983118): proline-rich AKT1 substrate 1 isoform X1 [K16184]
  RRAGA (106969767): Ras-related GTP-binding protein A/B [K16185]
  RRAGB (106985283): Ras-related GTP-binding protein A/B [K16185]
  RRAGD (106972548): Ras-related GTP-binding protein C/D [K16186]
  RRAGC (106973269): Ras-related GTP-binding protein C/D [K16186]
  LAMTOR5 (106977961): ragulator complex protein LAMTOR5 [K16344]
  BLOC1S2 (106966864): biogenesis of lysosome-related organelles complex 1 subunit 2 [K16750]
  TPCN1 (106982076): two pore calcium channel protein 1 [K16896]
  VPS26A (106967190): vacuolar protein sorting-associated protein 26A isoform X1 [K18466]
  VPS26B (106975152): vacuolar protein sorting-associated protein 26B [K18466]
  VPS29 (106967533): vacuolar protein sorting-associated protein 29 [K18467]
  VPS35 (106965994): vacuolar protein sorting-associated protein 35 isoform X2 [K18468]
  AP5B1 (106971135): AP-5 complex subunit beta-1 [K19022]
  AP5S1 (106980188): AP-5 complex subunit sigma-1 [K19024]
  AP5Z1 (106984492): AP-5 complex subunit zeta-1 [K19025]
  SPG11 (106968469): spatacsin [K19026]
  ZFYVE26 (106971558): zinc finger FYVE domain-containing protein 26 [K19027]
  LITAF (106989158): lipopolysaccharide-induced tumor necrosis factor-alpha factor [K19363]
  LITAFD (113594795): lITAF domain-containing protein isoform X1 [K19363]
  VPS13A (106975300): intermembrane lipid transfer protein VPS13A isoform X1 [K19525]
  VPS13C (106984260): intermembrane lipid transfer protein VPS13C isoform X1 [K19525]
  SNAPIN (106987249): SNARE-associated protein Snapin [K20002]
  OSBPL2 (106969908): oxysterol-binding protein-related protein 2 isoform X1 [K20174]
  OSBPL1A (106978452): oxysterol-binding protein-related protein 1 isoform X1 [K20174]
  VPS11 (106983903): vacuolar protein sorting-associated protein 11 homolog isoform X3 [K20179]
  VPS16 (106980140): vacuolar protein sorting-associated protein 16 homolog [K20180]
  VPS18 (106968528): vacuolar protein sorting-associated protein 18 homolog isoform X1 [K20181]
  VPS33A (106967559): vacuolar protein sorting-associated protein 33A isoform X1 [K20182]
  VPS39 (106968511): vam6/Vps39-like protein [K20183]
  VPS41 (106974410): vacuolar protein sorting-associated protein 41 homolog isoform X1 [K20184]
  BLOC1S1 (106986904): biogenesis of lysosome-related organelles complex 1 subunit 1 [K20185]
  BLOC1S3 (106973603): biogenesis of lysosome-related organelles complex 1 subunit 3 [K20186]
  BLOC1S5 (106971810): biogenesis of lysosome-related organelles complex 1 subunit 5 [K20187]
  BLOC1S6 (106986282): biogenesis of lysosome-related organelles complex 1 subunit 6 isoform X1 [K20188]
  DTNBP1 (106974179): dysbindin isoform X2 [K20189]
  LAMTOR1 (106970936): ragulator complex protein LAMTOR1 [K20397]
  LAMTOR2 (106981511): ragulator complex protein LAMTOR2 [K20398]
  LAMTOR4 (106987440): ragulator complex protein LAMTOR4 [K20399]
  DEPTOR (106987378): DEP domain-containing mTOR-interacting protein [K20402]
  TTI1 (106974504): TELO2-interacting protein 1 [K20403]
  OSBP (106977879): oxysterol-binding protein 1 [K20456]
  OSBPL7 (106980479): oxysterol-binding protein-related protein 7 [K20463]
  OSBPL3 (106982835): oxysterol-binding protein-related protein 3 isoform X1 [K20463]
  OSBPL6 (106988231): oxysterol-binding protein-related protein 6 isoform X1 [K20463]
  OSBPL5 (106982855): oxysterol-binding protein-related protein 5 isoform X1 [K20464]
  KXD1 (106969078): kxDL motif-containing protein 1 [K20818]
  BORCS5 (106965644): BLOC-1-related complex subunit 5 isoform X1 [K20819]
  BORCS6 (113595983): BLOC-1-related complex subunit 6 [K20820]
  BORCS7 (106966902): BLOC-1-related complex subunit 7 [K20821]
  BORCS8 (106969068): BLOC-1-related complex subunit 8 isoform X1 [K20822]
  SLC11A2 (106969220): natural resistance-associated macrophage protein 2 [K21398]
  FIG4 (106968895): polyphosphoinositide phosphatase isoform X1 [K22913; EC 3.1.3.-]
  PLEKHM1 (106988154): pleckstrin homology domain-containing family M member 1 [K23282]
  OSTM1 (106989101): osteopetrosis-associated transmembrane protein 1 [K23863]
  DMXL2 (106967240): dmX-like protein 2 isoform X1 [K24155]
  DMXL1 (106978936): dmX-like protein 1 isoform X3 [K24155]
  ROGDI (106978820): protein rogdi [K24628]
  WDR7 (106981074): WD repeat-containing protein 7 isoform X1 [K24738]
  TMEM175 (106981831): TMEM175 potassium channel family protein [K24915]
  NCOA7 (106986146): nuclear receptor coactivator 7 isoform X1 [K25442]
  LYSET (106980837): lysosomal enzyme trafficking factor isoform X1 [K26747]
  GPR155 (106988014): lysosomal cholesterol signaling protein [K28455]
  LAMP5 (106976430): lysosome-associated membrane glycoprotein 5 [K28774]

The pathway described above: Lysosome - Acinonyx jubatus (cheetah)
KEGG pathway aju04142
Class: Cellular Processes > Transport and catabolism
